Acinetobacter nosocomialis SSA3

Carbohydrate-active enzymes of this genome, by CAZy family (locus or protein name [GenBank protein]).
Taxonomy ID: 106654
Lineage: cellular organisms; Bacteria; Pseudomonadati; Pseudomonadota; Gammaproteobacteria; Moraxellales; Moraxellaceae; Acinetobacter; Acinetobacter calcoaceticus/baumannii complex
Glycoside Hydrolases (GH) in 21 proteins; GlycosylTransferases (GT) in 23 proteins; Carbohydrate Esterases (CE) in 4 proteins; Carbohydrate-Binding Modules (CBM) in 5 proteins

GH3 (1): B7L44_18145 [ARG18322.1]
GH23 (7): B7L44_05525 [ARG18738.1]; B7L44_05380 [ARG16072.1]; B7L44_19790 [ARG18612.1]; B7L44_13830 [ARG17575.1]; B7L44_05545 [ARG16099.1]; B7L44_10160 [ARG16920.1]; B7L44_03115 [ARG15682.1]
GH23+CBM50+CBM50+CBM50+CBM50+CBM50+CBM50+CBM50+CBM50 (1): B7L44_14845 [ARG17756.1]
GH24 (4): B7L44_07045 [ARG16371.1]; B7L44_07310 [ARG16420.1]; B7L44_10125 [ARG16914.1]; B7L44_05450 [ARG16085.1]
GH25 (1): B7L44_19740 [ARG18603.1]
GH103 (2): B7L44_07245 [ARG16407.1]; B7L44_00615 [ARG18678.1]
GH108 (2): B7L44_14125 [ARG17626.1]; B7L44_13795 [ARG17568.1]
GHnc (2): B7L44_06085 [ARG16196.1]; B7L44_07240 [ARG16406.1]
GT2 (7): B7L44_07805 [ARG16504.1]; B7L44_06290 [ARG16231.1]; B7L44_10560 [ARG16993.1]; B7L44_00315 [ARG15183.1]; B7L44_05780 [ARG16141.1]; B7L44_15500 [ARG17867.1]; B7L44_03785 [ARG15797.1]
GT4 (6): B7L44_00295 [ARG15179.1]; B7L44_18470 [ARG18382.1]; B7L44_03790 [ARG15798.1]; B7L44_00300 [ARG15180.1]; B7L44_18135 [ARG18320.1]; B7L44_00310 [ARG15182.1]
GT19 (1): B7L44_11285 [ARG17119.1]
GT20 (1): B7L44_16550 (fragment) [ARG18880.1]
GT25 (1): B7L44_03800 [ARG15800.1]
GT28 (1): B7L44_01455 [ARG15381.1]
GT30 (1): B7L44_01570 [ARG15404.1]
GT51 (3): B7L44_07460 [ARG16448.1]; B7L44_02250 [ARG18695.1]; B7L44_15225 [ARG17819.1]
GT119 (2): B7L44_07250 [ARG16408.1]; B7L44_19425 [ARG18545.1]
CE4 (2): B7L44_10565 [ARG16994.1]; B7L44_01380 [ARG15368.1]
CE4+GH153 (1): B7L44_15505 [ARG17868.1]
CE11 (1): B7L44_01485 [ARG15387.1]
CBM50 (4): B7L44_06580 [ARG16287.1]; B7L44_19860 [ARG18620.1]; B7L44_16465 [ARG18035.1]; B7L44_01310 [ARG15355.1]